L-homocysteine biosynthesis in Natronoarchaeum philippinense

Class: Amino-acid biosynthesis. Proteins placed by automatic annotation (unreviewed entries).

Sub-pathway: L-homocysteine from S-adenosyl-L-homocysteine
Step 1 of 1: adenosylhomocysteinase (EC 3.13.2.1). Genes: ahcY (SAMN06269185_3119, A0A285P992)
  S-adenosyl-L-homocysteine + H2O = L-homocysteine + adenosine [RHEA:21708]
